Pyridoxine 5'-phosphate biosynthesis in Formicarius rufipectus

Class: Cofactor biosynthesis. Proteins placed by automatic annotation (unreviewed entries).

Sub-pathway: pyridoxine 5'-phosphate from D-erythrose 4-phosphate
Step 3 of 5: phosphoserine transaminase (EC 2.6.1.52). Genes: Psat1 (FORRUF_R08561, A0A7L0NBA3)
  O-phospho-L-serine + 2-oxoglutarate = 3-phosphooxypyruvate + L-glutamate [RHEA:14329]
